One subsystem of EMBL GEMs Desulfurobacterium thermolithotrophum DSM 11699, a genome-scale metabolic model of Desulfurobacterium thermolithotrophum DSM 11699: 16 reactions and 12 genes.
The model file names no subsystems; reactions are grouped by the subsystem or pathway that their identifiers have in BiGG, VMH, KEGG or MetaCyc, so a group may be only a fragment of its pathway.

- H+ + 2 Pyruvate -> (S)-2-Acetolactate + CO2 in the cytosol. Acetolactate synthase (EC 2.2.1.6), encoded by (WP_013638216.1 and WP_013638217.1) or (WP_013638217.1 and WP_013638668.1).
- (R)-2,3-Dihydroxy-3-methylbutanoate + Nicotinamide adenine dinucleotide phosphate <-> (S)-2-Acetolactate + H+ + Nicotinamide adenine dinucleotide phosphate - reduced in the cytosol. Ketol-acid reductoisomerase (2,3-dihydroxy-3-methylbutanoate) (EC 1.1.1.86), encoded by WP_013638215.1.
- (R)-2,3-Dihydroxy-3-methylbutanoate -> 3-Methyl-2-oxobutanoate + H2O in the cytosol. Dihydroxy-acid dehydratase (2,3-dihydroxy-3-methylbutanoate) (EC 4.2.1.9), encoded by WP_013638373.1.
- 3-Methyl-2-oxobutanoate + Acetyl-CoA + H2O -> 3-Carboxy-3-hydroxy-4-methylpentanoate + Coenzyme A + H+ in the cytosol. 2-isopropylmalate synthase (EC 2.3.3.13), encoded by WP_013637803.1 or WP_041737308.1.
- 2-Isopropylmaleate + H2O <-> 3-Carboxy-3-hydroxy-4-methylpentanoate in the cytosol. 2-isopropylmalate hydratase (EC 4.2.1.33), encoded by WP_013638760.1 and WP_013638961.1.
- 2-Oxoglutarate + L-Valine <-> 3-Methyl-2-oxobutanoate + L-Glutamate in the cytosol. Valine transaminase (EC 2.6.1.6), encoded by WP_013638316.1 or WP_013638889.1.
- 2-Oxoglutarate + L-Isoleucine <-> (S)-3-Methyl-2-oxopentanoate + L-Glutamate in the cytosol. Isoleucine transaminase (EC 2.6.1.42), encoded by WP_013638316.1 or WP_013638889.1.
- 2-Oxoglutarate + L-Leucine <-> 4-Methyl-2-oxopentanoate + L-Glutamate in the cytosol. Leucine transaminase (EC 2.6.1.67), encoded by WP_013638316.1 or WP_013638889.1.
- 4-Methyl-2-oxopentanoate + L-Glutamate -> 2-Oxoglutarate + L-Leucine in the cytosol. Leucine transaminase (irreversible) (EC 2.6.1.67), encoded by WP_013638316.1 or WP_013638889.1.
- 3-Carboxy-2-hydroxy-4-methylpentanoate + Nicotinamide adenine dinucleotide -> 3-Carboxy-4-methyl-2-oxopentanoate + H+ + Nicotinamide adenine dinucleotide - reduced in the cytosol. 3-isopropylmalate dehydrogenase (EC 1.1.1.85), encoded by WP_013638761.1.
- 3-Carboxy-4-methyl-2-oxopentanoate + H+ -> 4-Methyl-2-oxopentanoate + CO2 in the cytosol. 2-Oxo-4-methyl-3-carboxypentanoate decarboxylation (EC 1.1.1.85), spontaneous (no gene).
- 3-Carboxy-2-hydroxy-4-methylpentanoate <-> 2-Isopropylmaleate + H2O in the cytosol. 3-isopropylmalate dehydratase (EC 4.2.1.33), encoded by WP_013638760.1 and WP_013638961.1.
- L-Threonine -> 2-Oxobutanoate + Ammonium in the cytosol. L-threonine deaminase (EC 4.3.1.19), no gene assigned.
- 2-Oxobutanoate + H+ + Pyruvate -> (S)-2-Aceto-2-hydroxybutanoate + CO2 in the cytosol. 2-aceto-2-hydroxybutanoate synthase (EC 2.2.1.6), encoded by (WP_013638216.1 and WP_013638217.1) or (WP_013638217.1 and WP_013638668.1).
- (S)-2-Aceto-2-hydroxybutanoate + H+ + Nicotinamide adenine dinucleotide phosphate - reduced <-> (R)-2,3-Dihydroxy-3-methylpentanoate + Nicotinamide adenine dinucleotide phosphate in the cytosol. Ketol-acid reductoisomerase (2-Acetolactate) (EC 1.1.1.86), encoded by WP_013638215.1.
- (R)-2,3-Dihydroxy-3-methylpentanoate -> (S)-3-Methyl-2-oxopentanoate + H2O in the cytosol. Dihydroxy-acid dehydratase (2,3-dihydroxy-3-methylpentanoate) (EC 4.2.1.9), encoded by WP_013638373.1.

Genes: WP_013638216.1, WP_013638217.1, WP_013638668.1, WP_013638373.1, WP_013638316.1, WP_013638889.1, WP_013638761.1, WP_013638760.1, WP_013638961.1, WP_013637803.1, WP_041737308.1, WP_013638215.1

Subsystem: Valine, leucine, and isoleucine metabolism